Pathway: Folate transport and metabolism - Niabella soli
KEGG pathway nso04981
Organism: Niabella soli (Prokaryotes > Bacteria > Bacteroidota > Niabella)
Projected from a reference pathway through KEGG orthologs, so not all of it need apply to this organism.
Class: Organismal Systems > Digestive system

Genes
NIASO_04550: 5-formyltetrahydrofolate cyclo-ligase [K01934; EC 6.3.3.2]
NIASO_03750: dihydrofolate reductase [K00287; EC 1.5.1.3]
glyA (NIASO_11430): serine hydroxymethyltransferase [K00600; EC 2.1.2.1]
NIASO_03735: thymidylate synthase [K00560; EC 2.1.1.45]
NIASO_12735: methionine synthase [K00548; EC 2.1.1.13]
NIASO_12745: 5-methyltetrahydrofolate--homocysteine methyltransferase [K00548; EC 2.1.1.13]
